Pathway: Fructose and mannose metabolism - Vigna angularis (adzuki bean)
KEGG pathway var00051
Organism: Vigna angularis (adzuki bean) (Eukaryotes > Plants > Eudicots > Pea family)
Genes are placed on KEGG's reference pathway by orthology. The organism may not use every step.
Class: Metabolism > Carbohydrate metabolism

GDP-Man biosynthesis, Man => GDP-Man (module M01015, complete in this genome)
1. D-Mannose => D-Mannose 6-phosphate. ATP + D-Mannose <=> ADP + D-Mannose 6-phosphate (R01326, EC 2.7.1.1). Catalysed by hexokinase: 108320452, 108320825, 108337213, 108339182, 108340708, 108343714, 108347521.
2. D-Mannose 6-phosphate <=> D-Mannose 1-phosphate (R01818, EC 5.4.2.8). Catalysed by phosphomannomutase: 108328879.
3. D-Mannose 1-phosphate => GDP-mannose. GTP + D-Mannose 1-phosphate <=> Diphosphate + GDP-mannose (R00885, EC 2.7.7.13). Catalysed by mannose-1-phosphate guanylyltransferase: 108329618, 108330614, 108338533, 108343775.

GDP-L-Fuc biosynthesis, GDP-Man => GDP-L-Fuc (module M01016, complete in this genome)
1. GDP-mannose => GDP-4-dehydro-6-deoxy-D-mannose. GDP-mannose <=> GDP-4-dehydro-6-deoxy-D-mannose + H2O (R00888, EC 4.2.1.47). Catalysed by GDPmannose 4,6-dehydratase: 128194308.
2. GDP-4-dehydro-6-deoxy-D-mannose => GDP-L-fucose. GDP-L-fucose + NADP+ <=> GDP-4-dehydro-6-deoxy-D-mannose + NADPH + H+ (R05692, EC 1.1.1.271). Catalysed by GDP-L-fucose synthase: 108346855.

Further reactions
D-Fructose 6-phosphate <=> D-Mannose 6-phosphate. D-Mannose 6-phosphate <=> D-Fructose 6-phosphate (R00772, EC 5.3.1.8). Catalysed by mannose-6-phosphate isomerase: 108321702.
D-Fructose => D-Fructose 6-phosphate. ATP + D-Fructose <=> ADP + D-Fructose 6-phosphate (R00760, EC 2.7.1.1, 2.7.1.4). Catalysed by hexokinase: 108320452, 108320825, 108337213, 108339182, 108340708, 108343714, 108347521; fructokinase: 108325308, 108325949, 108333972, 108337066, 108339457, 108345689.
D-Fructose 6-phosphate => D-Fructose 1,6-bisphosphate. ATP + D-Fructose 6-phosphate <=> ADP + D-Fructose 1,6-bisphosphate (R00756, EC 2.7.1.11). Catalysed by 6-phosphofructokinase 1: 108328697, 108331776, 108333453, 108338982, 108343555, 108345953, 108347733.
D-Fructose 1,6-bisphosphate => D-Fructose 6-phosphate. D-Fructose 1,6-bisphosphate + H2O <=> D-Fructose 6-phosphate + Orthophosphate (R00762, EC 3.1.3.11). Catalysed by fructose-1,6-bisphosphatase I: 108325041, 108327714, 108333959, 108341832, 108346158.
D-Fructose 6-phosphate <=> D-Fructose 1,6-bisphosphate. Diphosphate + D-Fructose 6-phosphate <=> Orthophosphate + D-Fructose 1,6-bisphosphate (R00764, EC 2.7.1.90). Catalysed by diphosphate-dependent phosphofructokinase: 108321367, 108335964, 108341758.
D-Fructose 1,6-bisphosphate <=> D-Glyceraldehyde 3-phosphate. D-Fructose 1,6-bisphosphate <=> Glycerone phosphate + D-Glyceraldehyde 3-phosphate (R01068, EC 4.1.2.13). Catalysed by fructose-bisphosphate aldolase, class I: 108325605, 108326500, 108329476, 108332167, 108336384, 108338249, 108340486.
D-Glyceraldehyde 3-phosphate <=> Glycerone phosphate (R01015, EC 5.3.1.1). Catalysed by triosephosphate isomerase (TIM): 108322471, 108334380.
beta-D-Fructose 2,6-bisphosphate => D-Fructose 6-phosphate. beta-D-Fructose 2,6-bisphosphate + H2O <=> D-Fructose 6-phosphate + Orthophosphate (R00763, EC 3.1.3.46). Catalysed by 6-phosphofructo-2-kinase / fructose-2,6-biphosphatase 3: 108323732, 108336683, 108343413.
D-Fructose 1-phosphate <=> Glycerone phosphate + D-Glyceraldehyde (R02568, EC 4.1.2.13). Catalysed by fructose-bisphosphate aldolase, class I: 108325605, 108326500, 108329476, 108332167, 108336384, 108338249, 108340486.
beta-D-Fructose 2,6-bisphosphate => beta-D-Fructose 6-phosphate. beta-D-Fructose 2,6-bisphosphate + H2O <=> beta-D-Fructose 6-phosphate + Orthophosphate (R02731, EC 3.1.3.46). Catalysed by 6-phosphofructo-2-kinase / fructose-2,6-biphosphatase 3: 108323732, 108336683, 108343413.
1,4-beta-D-Mannan => D-Mannose. 1,4-beta-D-Mannan + (n-1) H2O <=> n D-Mannose (R01332, EC 3.2.1.78). Catalysed by mannan endo-1,4-beta-mannosidase: 108321352, 108326985, 108328051, 108328418, 108328641, 108335131, 108337135, 108340231, 108343025, 108345974, 108347538.
ADP-mannose => D-Mannose 1-phosphate. ADP-mannose + H2O <=> AMP + D-Mannose 1-phosphate (R02677, EC 3.6.1.21). Catalysed by ADP-sugar diphosphatase: 108342720.
D-Sorbitol <=> D-Fructose. D-Sorbitol + NAD+ <=> D-Fructose + NADH + H+ (R00875, EC 1.1.1.14). Catalysed by L-iditol 2-dehydrogenase: 108344681.
alpha-D-Glucose <=> D-Fructose (R00878, EC 5.3.1.5). Catalysed by xylose isomerase: 108322105.

Modules complete in this genome
Ascorbate biosynthesis, plants, fructose-6P => ascorbate (M00114)
GDP-L-Fuc biosynthesis, GDP-Man => GDP-L-Fuc (M01016)
GDP-Man biosynthesis, Man => GDP-Man (M01015)
GDP-Man biosynthesis, Fru-6P => GDP-Man (M01000)
